Protein biosynthesis > aminoacyl-tRNA synthetase activities > cysteine-tRNA ligase
Chondrus crispus, MapMan bin assignment (Mercator4 X4, Ensembl Plants 39)

Identifier: 17.2.5
Parent bin: Protein biosynthesis > aminoacyl-tRNA synthetase activities

Genes assigned to this bin (5):
CHC_T00002892001, CHC_T00009398001, CHC_T00007034001, CHC_T00005653001, CHC_T00003372001
